MapMan bin: RNA biosynthesis > transcriptional regulation > C2C2 transcription factor superfamily > GATA trancription factor families > transcription factor (D-GATA)
Species: Oryza sativa ssp. japonica
Database: MapMan bin assignment (PLAZA 5.0)
Identifier: 15.5.1.3.3
Parent bin: RNA biosynthesis > transcriptional regulation > C2C2 transcription factor superfamily > GATA trancription factor families

Genes assigned to this bin (1):
- OsGATA21
